A pathway in Canis familiaris.

Steps of the pathway (the order is not curated; it follows the arrows of the diagram):
1. 1,2-diacyl-sn-glycero-3-phospho-(1'-myo-inositol) (PI) => PIP[4'] (catalysed by (PI4KA, PI4K2B, PI4K2A, PI4KB); Rhea 19878; EC:2.7.1.67)
2. 1,2-diacyl-sn-glycero-3-phospho-(1'-myo-inositol) (PI) => PIP[3'] (catalysed by (PIK3CB, PIK3C2A, PIK3C2G, PIK3C2B); Rhea 12710; EC:2.7.1.137)
3. PIP[4'] => 1,2-diacyl-sn-glycero-3-phospho-(1'-myo-inositol) (PI) (catalysed by SACM1L; Rhea 55653)
4. PIP[4'] => PIP2[4',5'] (catalysed by (PIP5K1B, PIP5K1C, PIP5K1A); Rhea 14426; EC:2.7.1.68)
5. PIP2[4',5'] => PIP[4'] (catalysed by (FIG4, OCRL, INPP5E, INPP5K, INPP5D); Rhea 22765; EC:3.1.3.36)
6. PIP2[4',5'] => PIP[5'] (catalysed by (PIP4P2, PIP4P1); Rhea 25674; EC:3.1.3.78)
7. PIP2[4',5'] => DG (catalysed by (PLCB1, PLCB3, PLCE1, PLCG1, PLCB4, PLCD4, PLCB2, PLCG2, PLCD3, PLCD1); Rhea 33180; EC:3.1.4.11)
8. PIP2[4',5'] => PIP3[3',4',5'] (catalysed by (IPMK, PIK3CG, PIK3CA, PIK3CB, PIK3CD); Rhea 21293; EC:2.7.1.153)
9. PIP[5'] => PIP2[4',5'] (catalysed by (PIP4K2C, PIP4K2B, PIP4K2A); Rhea 12281; EC:2.7.1.149)
10. PIP3[3',4',5'] => PIP2[4',5'] (catalysed by (TPTE2 (LOC606856), PTEN); Rhea 25018; EC:3.1.3.67)
11. PIP3[3',4',5'] => PIP2[3'4'] (catalysed by (INPP5K, INPP5D, FIG4, OCRL, INPP5E); Rhea 25529; EC:3.1.3.86)
12. PIP2[3'4'] => PIP[4'] (catalysed by PTEN)
13. PIP2[3'4'] => PIP[3'] (catalysed by (INPP4B, INPP4A); Rhea 17194; EC:3.1.3.66)
14. PIP[3'] => 1,2-diacyl-sn-glycero-3-phospho-(1'-myo-inositol) (PI) (catalysed by SACM1L; Rhea 12317; EC:3.1.3.64)
15. PIP[3'] => PIP2[3',5'] (catalysed by PIKFYVE; Rhea 13610; EC:2.7.1.150)
16. PIP2[3',5'] => PIP[3'] (catalysed by (FIG4, INPP5E); Rhea 32956)
17. PIP2[3',5'] => PIP[5'] (catalysed by (MTM1, MTMR1, MTMR6, MTMR8, MTMR2); Rhea 39020; EC:3.1.3.95)

Gene products (45): PLCB1, LOC606856, INPP5K, PI4KA, INPP4B, MTM1, MTMR1, PLCB3, PIP5K1B, MTMR6, PLCE1, PLCG1, PIK3CB, PIP4K2C, INPP5D, PI4K2B, PIK3C2A, PLCB4, PLCD4, PIP4P2, PIKFYVE, PIP4P1, PLCB2, PLCG2, PIK3C2G, MTMR2, PLCD3, PIP4K2B, PIK3C2B, IPMK, PIP4K2A, SACM1L, PI4K2A, PLCD1, INPP4A, PTEN, PI4KB, FIG4, PIP5K1C, PIP5K1A, PIK3CG, PIK3CA, PIK3CD, OCRL, INPP5E

Small molecules: PIP2[3'4'], PIP[5'], DG, PIP[3'], PIP2[3',5'], PIP3[3',4',5'], 1,2-diacyl-sn-glycero-3-phospho-(1'-myo-inositol) (PI), PIP2[4',5'], PIP[4']

This is the pathway: Phosphatidyl inositol phosphate pathway
Organism: Canis familiaris. WikiPathways WP5411.
This pathway was inferred from Homo sapiens pathway WP5411.gpml (WP5411_r139856) with a 96.0% conversion rate.
Classified as: phosphatidylcholine metabolic pathway; phosphoinositide metabolic pathway; glycerophospholipid metabolic pathway

Phosphatidyl inositol pathway- synthesis and degradation of PI and PI-phospatephospholipids

Literature for components:
- 1,2-diacyl-sn-glycero-3-phospho-(1'-myo-inositol) (PI): PMID 2988417, 2163656, 2143679, 1362247
- PIP2[4',5']: PMID 22981911, 22374091, 20559679, 20178759, 19324408, 17928411, 17412762, 15922587, 11740936, 10358924
References:
- Nakagawa Y et al. (1989) The metabolism of glycerophospholipid and its regulation in monocytes and macrophages. Prog Lipid Res. PMID 2694177
- Huang CL (2007) Complex roles of PIP2 in the regulation of ion channels and transporters. Am J Physiol Renal Physiol. PMID 17928411
- Rameh LE et al. (1997) A new pathway for synthesis of phosphatidylinositol-4,5-bisphosphate. Nature. PMID 9367159
- Lamers JM et al. (1992) Occurrence and functions of the phosphatidylinositol cycle in the myocardium. Mol Cell Biochem. PMID 1362247
- Thomas JR et al. (1990) Structure, biosynthesis, and function of glycosylphosphatidylinositols. Biochemistry. PMID 2143679
- Balla T (1998) Phosphatidylinositol 4-kinases. Biochim Biophys Acta. PMID 9838049
- Delage E et al. (2013) Signal transduction pathways involving phosphatidylinositol 4-phosphate and phosphatidylinositol 4,5-bisphosphate: convergences and divergences among eukaryotic kingdoms. Prog Lipid Res. PMID 22981911
- Sinha RK et al. (2007) Type II phosphatidylinositol 4-kinase(s) in cell signaling cascades. Indian J Biochem Biophys. PMID 18341203
- Graham TR et al. (2011) Coordination of Golgi functions by phosphatidylinositol 4-kinases. Trends Cell Biol. PMID 21282087
- Heilmeyer LM Jr et al. (2003) Mammalian phosphatidylinositol 4-kinases. IUBMB Life. PMID 12749687
- Downes CP et al. (1990) Inositol lipids and phosphates. Curr Opin Cell Biol. PMID 2163656
- Kwiatkowska K (2010) One lipid, multiple functions: how various pools of PI(4,5)P(2) are created in the plasma membrane. Cell Mol Life Sci. PMID 20559679
- Divecha N (2010) Lipid kinases: charging PtdIns(4,5)P2 synthesis. Curr Biol. PMID 20178759
- Gehrmann T et al. (1998) Phosphatidylinositol 4-kinases. Eur J Biochem. PMID 9654085
- Hirasawa K et al. (1985) Phosphatidylinositol turnover in receptor mechanism and signal transduction. Annu Rev Pharmacol Toxicol. PMID 2988417
- Arienti G et al. (1981) Glycerophospholipid metabolism in neuronal and glial cell-enriched fractions. Neurochem Res. PMID 7301041
- Takenawa T et al. (1999) Regulation of phosphatidylinositol 4,5-bisphosphate levels and its roles in cytoskeletal re-organization and malignant transformation. Chem Phys Lipids. PMID 10358924
- Clayton EL et al. (2013) Phosphatidylinositol 4-kinases and PI4P metabolism in the nervous system: roles in psychiatric and neurological diseases. Mol Neurobiol. PMID 23054682
- Suh BC et al. (2005) Regulation of ion channels by phosphatidylinositol 4,5-bisphosphate. Curr Opin Neurobiol. PMID 15922587
- Insall RH et al. (2001) PIP3, PIP2, and cell movement--similar messages, different meanings? Dev Cell. PMID 11740936
- Zhang L et al. (2012) Phosphatidylinositol 4, 5 bisphosphate and the actin cytoskeleton. Subcell Biochem. PMID 22374091
- Meyers RE et al. (1998) Phosphatidylinositol 4-kinases. Assays and product analysis. Methods Mol Biol. PMID 10427554
- Gamper N et al. (2007) Target-specific PIP(2) signalling: how might it work? J Physiol. PMID 17412762
- Holmsen H et al. (1992) Glycerophospholipid metabolism: back to the future. Thromb Res. PMID 1329260
- Large WA et al. (2009) Role of phosphoinositol 4,5-bisphosphate and diacylglycerol in regulating native TRPC channel proteins in vascular smooth muscle. Cell Calcium. PMID 19324408
- Gupta CM et al. (1977) Glycerophospholipid synthesis: improved general method and new analogs containing photoactivable groups. Proc Natl Acad Sci U S A. PMID 270675